UMP biosynthesis via salvage pathway in Corynebacterium canis

Class: Pyrimidine metabolism. Proteins placed by automatic annotation (unreviewed entries).

Sub-pathway: UMP from uracil
Step 1 of 1: uracil phosphoribosyltransferase (EC 2.4.2.9). Genes: upp (FRX94_08610, A0A5C5UCM6)
  UMP + diphosphate = 5-phospho-alpha-D-ribose 1-diphosphate + uracil [RHEA:13017]
